Lipid metabolism > galactolipid and sulfolipid biosynthesis > galactolipid galactosyltransferase (SFR2)
Manihot esculenta, MapMan bin assignment (MapMan store resource 540)

Identifier: 5.3.4
Parent bin: Lipid metabolism > galactolipid and sulfolipid biosynthesis

Genes assigned to this bin (1):
- LOC110602155 (beta-glucosidase-like SFR2, chloroplastic)
